Organism: Physcomitrium patens
Source: MapMan bin assignment (PLAZA 5.0)

UBP deubiquitinase activities (21):
- LOC112274727 (ubiquitin carboxyl-terminal hydrolase 2)
- LOC112279300 (ubiquitin carboxyl-terminal hydrolase 4)
- LOC112280582 (ubiquitin carboxyl-terminal hydrolase 4)
- LOC112282362 (uncharacterized LOC112282362)
- LOC112283976 (uncharacterized LOC112283976)
- LOC112284280 (ubiquitin C-terminal hydrolase 22)
- LOC112284607 (ubiquitin C-terminal hydrolase 12)
- LOC112284936 (ubiquitin carboxyl-terminal hydrolase 18)
- LOC112284947 (uncharacterized LOC112284947)
- LOC112284956 (ubiquitin carboxyl-terminal hydrolase 6)
- LOC112288942 (ubiquitin C-terminal hydrolase 12)
- LOC112290821 (uncharacterized LOC112290821)
- LOC112290853 (ubiquitin carboxyl-terminal hydrolase 4)
- LOC112292428 (ubiquitin C-terminal hydrolase 13)
- LOC112293474 (ubiquitin carboxyl-terminal hydrolase 26)
- LOC112293876 (ubiquitin carboxyl-terminal hydrolase 24)
- LOC112295521 (ubiquitin carboxyl-terminal hydrolase 2)
- LOC112295611 (uncharacterized LOC112295611)
- LOC112295996 (ubiquitin carboxyl-terminal hydrolase 2)
- Pp3c11_21920
- Pp3c11_21922

OTU deubiquitinase activities (16):
- LOC112275388 (OVARIAN TUMOR DOMAIN-containing deubiquitinating enzyme 12)
- LOC112277656 (OVARIAN TUMOR DOMAIN-containing deubiquitinating enzyme 2)
- LOC112280105 (uncharacterized LOC112280105)
- LOC112282849 (OVARIAN TUMOR DOMAIN-containing deubiquitinating enzyme 1)
- LOC112284041 (OVARIAN TUMOR DOMAIN-containing deubiquitinating enzyme 1)
- LOC112284790 (OVARIAN TUMOR DOMAIN-containing deubiquitinating enzyme 6)
- LOC112284953 (OVARIAN TUMOR DOMAIN-containing deubiquitinating enzyme 9)
- LOC112286871 (OVARIAN TUMOR DOMAIN-containing deubiquitinating enzyme 9)
- LOC112290029 (OVARIAN TUMOR DOMAIN-containing deubiquitinating enzyme 4)
- LOC112290652 (uncharacterized LOC112290652)
- LOC112292741 (OVARIAN TUMOR DOMAIN-containing deubiquitinating enzyme 5)
- LOC112293199 (uncharacterized LOC112293199)
- LOC112295267 (OVARIAN TUMOR DOMAIN-containing deubiquitinating enzyme 7)
- LOC112296170 (OVARIAN TUMOR DOMAIN-containing deubiquitinating enzyme 3)
- Pp3c11_23480
- Pp3c17_8570

UCH deubiquitinase activities (2):
LOC112279487, LOC112293868

MapMan bin: Protein homeostasis > ubiquitin-proteasome system > ubiquitin-fold protein deconjugation > ubiquitin deconjugation
Identifier: 19.2.3.1
Parent bin: Protein homeostasis > ubiquitin-proteasome system > ubiquitin-fold protein deconjugation
Child terms with annotated genes: Protein homeostasis > ubiquitin-proteasome system > ubiquitin-fold protein deconjugation > ubiquitin deconjugation > UBP deubiquitinase activities (21); Protein homeostasis > ubiquitin-proteasome system > ubiquitin-fold protein deconjugation > ubiquitin deconjugation > OTU deubiquitinase activities (16); Protein homeostasis > ubiquitin-proteasome system > ubiquitin-fold protein deconjugation > ubiquitin deconjugation > UCH deubiquitinase activities (2)
